TCA cycle, glyoxylate bypass in Shouchella clausii DSM 8716

Genome GCF_002250115.1 (Bacilli); 2 of 2 orthologous groups present.

- AceA, Isocitrate lyase (COG2224; EC 4.1.3.1): BC8716_RS13025 (WP_094426314.1, 423 aa)
  D-threo-isocitrate = glyoxylate + succinate
- AceB, Malate synthase (COG2225; EC 2.3.3.9): BC8716_RS17220 (WP_094427698.1, 727 aa)
  glyoxylate + acetyl-CoA + H2O = (S)-malate + CoA + H(+)
